MapMan bin: Lipid metabolism > sphingolipid biosynthesis > delta-4 sphingolipid desaturase (DSD)
Species: Saccharum spontaneum
Database: MapMan bin assignment (PLAZA 5.0)
Identifier: 5.4.5
Parent bin: Lipid metabolism > sphingolipid biosynthesis

Genes assigned to this bin (5):
- Sspon.05G0037750-1D
- Sspon.05G0006490-3C
- Sspon.05G0006490-1A
- Sspon.05G0006490-2B
- Sspon.05G0006490-4D
